Organism: Secundilactobacillus silagei JCM 19001. Proteins placed by automatic annotation (unreviewed entries).

Sub-pathway: D-glyceraldehyde 3-phosphate and glycerone phosphate from D-glucose
Step 2 of 4: glucose-6-phosphate isomerase (EC 5.3.1.9). Genes: pgi (IWT126_01044, A0A1Z5IHV0)
  alpha-D-glucose 6-phosphate = beta-D-fructose 6-phosphate [RHEA:11816]

Sub-pathway: D-glyceraldehyde 3-phosphate from glycerone phosphate
Step 1 of 1: triose-phosphate isomerase (EC 5.3.1.1). Genes: tpiA (IWT126_00984, A0A1Z5IGT7)
  D-glyceraldehyde 3-phosphate = dihydroxyacetone phosphate [RHEA:18585]

Sub-pathway: pyruvate from D-glyceraldehyde 3-phosphate
Step 2 of 5: phosphoglycerate kinase (EC 2.7.2.3). Genes: pgk (IWT126_00983, A0A1Z5IHD9)
  (2R)-3-phosphoglycerate + ATP = (2R)-3-phospho-glyceroyl phosphate + ADP [RHEA:14801]
Step 3 of 5: phosphoglycerate mutase (2,3-diphosphoglycerate-dependent) (EC 5.4.2.11); phosphoglycerate mutase (2,3-diphosphoglycerate-independent) (EC 5.4.2.12). Genes: gpmA_1 (IWT126_00457, A0A1Z5IFV9), gpmA_2 (IWT126_00899, A0A1Z5IGS2)
  (2R)-2-phosphoglycerate = (2R)-3-phosphoglycerate [RHEA:15901]
Step 4 of 5: phosphopyruvate hydratase (EC 4.2.1.11). Genes: eno (IWT126_00985, A0A1Z5IGN2)
  (2R)-2-phosphoglycerate = phosphoenolpyruvate + H2O [RHEA:10164]
Step 5 of 5: pyruvate kinase (EC 2.7.1.40). Genes: pykF (IWT126_01850, A0A1Z5IJ64)
  pyruvate + ATP = phosphoenolpyruvate + ADP + H(+) [RHEA:18157]

Pathway: glycolysis (carbohydrate degradation) in Secundilactobacillus silagei JCM 19001.
